GDP-alpha-D-mannose biosynthesis in Melipona quadrifasciata

Class: Nucleotide-sugar biosynthesis. Proteins placed by automatic annotation (unreviewed entries).

Sub-pathway: alpha-D-mannose 1-phosphate from D-fructose 6-phosphate
Step 1 of 2: mannose-6-phosphate isomerase (EC 5.3.1.8). Genes: WN51_13621 (A0A0M9A0D6)
  D-mannose 6-phosphate = D-fructose 6-phosphate [RHEA:12356]
Step 2 of 2: phosphomannomutase (EC 5.4.2.8). Genes: WN51_00712 (A0A0N0BFA0)
  alpha-D-mannose 1-phosphate = D-mannose 6-phosphate [RHEA:11140]

Not placed at a step:
Other members. Genes: WN51_10100 (A0A0N0U6V1)
